Erythritol degradation in Blastochloris tepida

Class: Carbohydrate metabolism. Proteins placed by automatic annotation (unreviewed entries).

Member: L-erythrulose-1-phosphate isomerase (EC 5.3.1.33). Genes: tpiA (BLTE_23060, A0A348G238)
  L-erythrulose 1-phosphate = D-erythrulose 4-phosphate [RHEA:49588]
